Organism: Acinetobacter bereziniae LMG 1003 = CIP 70.12. Proteins placed by automatic annotation (unreviewed entries).

Sub-pathway: D-ribose 5-phosphate from D-ribulose 5-phosphate (non-oxidative stage)
Step 1 of 1: ribose-5-phosphate isomerase (EC 5.3.1.6). Genes: rpiA (F938_00551, N9F167)
  aldehydo-D-ribose 5-phosphate = D-ribulose 5-phosphate [RHEA:14657]

Sub-pathway: D-glyceraldehyde 3-phosphate and beta-D-fructose 6-phosphate from D-ribose 5-phosphate and D-xylulose 5-phosphate (non-oxidative stage)
Step 2 of 3: transaldolase (EC 2.2.1.2). Genes: F938_02373 (N9DBV3)
  D-sedoheptulose 7-phosphate + D-glyceraldehyde 3-phosphate = D-erythrose 4-phosphate + beta-D-fructose 6-phosphate [RHEA:17053]

Pathway: pentose phosphate pathway (carbohydrate degradation) in Acinetobacter bereziniae LMG 1003 = CIP 70.12.
